Lipoprotein biosynthesis (signal peptide cleavage) in Amycolatopsis keratiniphila

Class: Protein modification. Proteins placed by automatic annotation (unreviewed entries).

Other members. Genes: lspA (AORI_7108, R4T4B5), lspA (AORI_5594, R4TBH4)
